A KEGG organism pathway
Organism: Cellvibrio sp. PSBB006 (Prokaryotes > Bacteria > other Gammaproteobacteria > Cellvibrio)
Derived from the reference map by orthology, which does not show that the pathway is active here.

## Reactions
3-Chloro-2-methyldienelactone => 3-Chloro-2-methylmaleylacetate. 3-Chloro-2-methyldienelactone + H2O <=> 3-Chloro-2-methylmaleylacetate (R09220, EC 3.1.1.45). Catalysed by carboxymethylenebutenolidase: CBR65_03050.
2-Chloro-5-methyl-cis-dienelactone => 2-Chloro-5-methylmaleylacetate. 2-Chloro-5-methyl-cis-dienelactone + H2O <=> 2-Chloro-5-methylmaleylacetate (R09222, EC 3.1.1.45). Catalysed by carboxymethylenebutenolidase: CBR65_03050.

Name of this pathway: Toluene degradation - Cellvibrio sp. PSBB006
KEGG pathway cell00623
Class: Metabolism > Xenobiotics biodegradation and metabolism
